Intracellular metabolism of fatty acids regulates insulin secretion

Organism: Rattus norvegicus
Source: Reactome R-RNO-434313; GO: fatty acid metabolic process (GO:0006631)

Inferred computationally, by protein orthology, from the curated human pathway; names of forms and residue numbers follow that pathway's proteins.

Part of: Free fatty acids regulate insulin secretion

References, PMID: 29565831, 28193492, 15677505

Steps in order:

1. a long-chain fatty acid(out) = a long-chain fatty acid(in)
Equation: LCFA(-) [extracellular region] -> LCFA(-) [cytosol]
Catalyst: 4xPalmC-CD36 [plasma membrane], long-chain fatty acid transmembrane transporter activity (EC 7.6.2.4)
Where:
  LCFA(-) = long-chain fatty acid anion
  4xPalmC-CD36: with S-palmitoyl-L-cysteine at 3, S-palmitoyl-L-cysteine at 464, S-palmitoyl-L-cysteine at 466, S-palmitoyl-L-cysteine at 7
References, PMID: 15677505
Followed by: step 2

2. a long-chain fatty acid + ATP + CoA => a long-chain fatty acyl-CoA + AMP + diphosphate
Equation: LCFA(-) + CoA-SH + ATP -> LCFA-CoA + PPi + AMP
Location: cytosol
Catalyst: ACSL3,4 [mitochondrial outer membrane], palmitoyl-CoA ligase activity
Where:
  CoA-SH = coenzyme A(4-)
  LCFA-CoA = long-chain fatty acyl-CoA(4-)
  ACSL3,4 = any of ACSL3, ACSL4
References, PMID: 28193492
Leads on, in another pathway, to: CPT1B transfers PALM to CAR (in Carnitine shuttle); CPT1A transfers PALM to CAR (in Carnitine shuttle)

Members (3): Acsl3, Acsl4, Cd36